Xylan degradation in Colletotrichum graminicola M1.001

Class: Glycan degradation. Proteins placed by automatic annotation (unreviewed entries).

Other members. Genes: GLRG_01976 (E3Q8W7), GLRG_01738 (E3Q964), GLRG_01857 (E3Q9I3), GLRG_03578 (E3QC46), GLRG_05348 (E3QH42), GLRG_05524 (E3QHP2), GLRG_06563 (E3QKN1), GLRG_07742 (E3QNI5), GLRG_09962 (E3QVD0)
